# Clade-specific metabolism > Brassicaceae > glucosinolate biosynthesis > methylthioalkylmalate isomerase heterodimer > small subunit

Organism: Amborella trichopoda
Source: MapMan bin assignment (PLAZA 5.0)

Genes assigned to this bin (1):
- ATR0693G400

Identifier: 30.1.1.3.2
Parent bin: Clade-specific metabolism > Brassicaceae > glucosinolate biosynthesis > methylthioalkylmalate isomerase heterodimer
